MapMan bin: Lipid metabolism > sphingolipid biosynthesis > ketosphinganine reductase (TSC10)
Species: Lactuca sativa
Database: MapMan bin assignment (PLAZA 5.0)
Identifier: 5.4.3
Parent bin: Lipid metabolism > sphingolipid biosynthesis

Genes assigned to this bin (1):
- Lsat_1_v5_gn_1_50180
